Glycolysis in Fusarium circinatum

Class: Carbohydrate degradation. Proteins placed by automatic annotation (unreviewed entries).

Sub-pathway: D-glyceraldehyde 3-phosphate and glycerone phosphate from D-glucose
Step 1 of 4: hexokinase (EC 2.7.1.1). Genes: FCIRC_10312 (A0A8H5TAL7), FCIRC_6963 (A0A8H5X077)
  a D-hexose + ATP = a D-hexose 6-phosphate + ADP + H(+) [RHEA:22740]
  D-fructose + ATP = D-fructose 6-phosphate + ADP + H(+) [RHEA:16125]
Step 2 of 4: glucose-6-phosphate isomerase (EC 5.3.1.9). Genes: pgi (FCIRC_8793, A0A8H5WPX3)
  alpha-D-glucose 6-phosphate = beta-D-fructose 6-phosphate [RHEA:11816]
Step 3 of 4: 6-phosphofructokinase (EC 2.7.1.11). Genes: FCIRC_6612 (A0A8H5TVM4)
  beta-D-fructose 6-phosphate + ATP = beta-D-fructose 1,6-bisphosphate + ADP + H(+) [RHEA:16109]
Step 4 of 4: fructose-bisphosphate aldolase (EC 4.1.2.13). Genes: FCIRC_5438 (A0A8H5U8N3), FCIRC_6433 (A0A8H5X193), FCIRC_6117 (A0A8H5X382)
  beta-D-fructose 1,6-bisphosphate = D-glyceraldehyde 3-phosphate + dihydroxyacetone phosphate [RHEA:14729]

Sub-pathway: D-glyceraldehyde 3-phosphate from glycerone phosphate
Step 1 of 1: triose-phosphate isomerase (EC 5.3.1.1). Genes: FCIRC_9417 (A0A8H5TI99)
  D-glyceraldehyde 3-phosphate = dihydroxyacetone phosphate [RHEA:18585]

Sub-pathway: pyruvate from D-glyceraldehyde 3-phosphate
Step 1 of 5: glyceraldehyde-3-phosphate dehydrogenase (phosphorylating) (EC 1.2.1.12); glyceraldehyde-3-phosphate dehydrogenase (NAD(P)(+)) (phosphorylating) (EC 1.2.1.59). Genes: FCIRC_11863 (A0A8H5T1U3)
  D-glyceraldehyde 3-phosphate + phosphate + NAD(+) = (2R)-3-phospho-glyceroyl phosphate + NADH + H(+) [RHEA:10300]
Step 3 of 5: phosphoglycerate mutase (2,3-diphosphoglycerate-dependent) (EC 5.4.2.11); phosphoglycerate mutase (2,3-diphosphoglycerate-independent) (EC 5.4.2.12). Genes: FCIRC_6285 (A0A8H5TZC9), FCIRC_1245 (A0A8H5ULY1)
  (2R)-2-phosphoglycerate = (2R)-3-phosphoglycerate [RHEA:15901]
Step 4 of 5: phosphopyruvate hydratase (EC 4.2.1.11). Genes: FCIRC_13186 (A0A8H5SV47)
  (2R)-2-phosphoglycerate = phosphoenolpyruvate + H2O [RHEA:10164]
Step 5 of 5: pyruvate kinase (EC 2.7.1.40). Genes: FCIRC_700 (A0A8H5UI80)
  pyruvate + ATP = phosphoenolpyruvate + ADP + H(+) [RHEA:18157]

Not placed at a step:
Other members. Genes: FCIRC_11163 (A0A8H5T5K2), FCIRC_8223 (A0A8H5TIN0), FCIRC_1884 (A0A8H5UFW8), FCIRC_1252 (A0A8H5UIW3)
